16S rRNA modification in Thauera MZ1T

Genome GCF_000021765.1 (Betaproteobacteria); 11 of 16 orthologous groups present.

- RsmA, 16S rRNA A1518 and A1519 N6-dimethyltransferase RsmA/KsgA/DIM1 (COG0030; EC 2.1.1.182): TMZ1T_RS07170 (WP_012585021.1, 272 aa)
  adenosine(1518)/adenosine(1519) in 16S rRNA + 4 S-adenosyl-L-methionine = N(6)-dimethyladenosine(1518)/N(6)-dimethyladenosine(1519) in 16S rRNA + 4 S-adenosyl-L-homocysteine + 4 H(+)
- RsmB, 16S rRNA C967 or C1407 C5-methylase, RsmB/RsmF family (COG0144; EC 2.1.1.176): TMZ1T_RS09040 (WP_012585204.1, 447 aa), TMZ1T_RS19780 (WP_012586323.1, 435 aa)
  cytidine(967) in 16S rRNA + S-adenosyl-L-methionine = 5-methylcytidine(967) in 16S rRNA + S-adenosyl-L-homocysteine + H(+)
- RsmD, 16S rRNA G966 N2-methylase RsmD (COG0742; EC 2.1.1.171): TMZ1T_RS17510 (WP_012586042.1, 179 aa)
  guanosine(966) in 16S rRNA + S-adenosyl-L-methionine = N(2)-methylguanosine(966) in 16S rRNA + S-adenosyl-L-homocysteine + H(+)
- RsmE, 16S rRNA U1498 N3-methylase RsmE (COG1385; EC 2.1.1.193): TMZ1T_RS07380 (WP_012585050.1, 246 aa)
  uridine(1498) in 16S rRNA + S-adenosyl-L-methionine = N(3)-methyluridine(1498) in 16S rRNA + S-adenosyl-L-homocysteine + H(+)
- RsmG, 16S rRNA G527 N7-methylase RsmG (COG0357; EC 2.1.1.170): TMZ1T_RS00965 (WP_004301620.1, 217 aa)
  guanosine(527) in 16S rRNA + S-adenosyl-L-methionine = N(7)-methylguanosine(527) in 16S rRNA + S-adenosyl-L-homocysteine
- RmsH, 16S rRNA C1402 N4-methylase RsmH (COG0275; EC 2.1.1.199): TMZ1T_RS16610 (WP_012585949.1, 311 aa)
  cytidine(1402) in 16S rRNA + S-adenosyl-L-methionine = N(4)-methylcytidine(1402) in 16S rRNA + S-adenosyl-L-homocysteine + H(+)
- RsmI, 16S rRNA C1402 (ribose-2'-O) methylase RsmI (COG0313; EC 2.1.1.198): TMZ1T_RS11555 (WP_004302742.1, 242 aa), TMZ1T_RS16630 (WP_012585950.1, 295 aa)
  cytidine(1402) in 16S rRNA + S-adenosyl-L-methionine = 2'-O-methylcytidine(1402) in 16S rRNA + S-adenosyl-L-homocysteine + H(+)
- RimM, 16S rRNA maturation factor RimM (COG0806): TMZ1T_RS13275 (WP_004300530.1, 172 aa)
- RsuA, 16S rRNA U516 or 23S rRNA U2605 pseudouridylate synthase RsuA (COG1187; EC 5.4.99.19): TMZ1T_RS00615 (WP_004311861.1, 248 aa), TMZ1T_RS08350 (WP_012585147.1, 379 aa), TMZ1T_RS14330 (WP_041589678.1, 198 aa), TMZ1T_RS21520 (WP_261789177.1, 240 aa)
  uridine(516) in 16S rRNA = pseudouridine(516) in 16S rRNA
- YbeY, 16S rRNA maturation RNase YbeY (COG0319): TMZ1T_RS04235 (WP_004323399.1, 274 aa)
- RlmE, 16S rRNA U1369 methylase RlmE/FtsJ (COG0293): TMZ1T_RS08570 (WP_004304510.1, 207 aa)
Not found in this genome: RsmC (COG2813), IMP4 (COG2136), Nop10 (COG2260), Tsr3 (COG2042), GAR1 (COG3277)
